A KEGG organism pathway
Organism: Leptospirillum ferrooxidans (Prokaryotes > Bacteria > Nitrospirota > Leptospirillum)
Genes are placed on KEGG's reference pathway by orthology. The organism may not use every step.

## Reactions
UDP-glucose <=> UDP-glucuronate. UDP-glucose + H2O + 2 NAD+ <=> UDP-glucuronate + 2 NADH + 2 H+ (R00286, EC 1.1.1.22). Catalysed by UDPglucose 6-dehydrogenase: LFE_1041.
D-Glucose 1-phosphate => UDP-glucose. UTP + D-Glucose 1-phosphate <=> Diphosphate + UDP-glucose (R00289, EC 2.7.7.9). Catalysed by UTP--glucose-1-phosphate uridylyltransferase: galU (LFE_0193).
D-Ribulose 5-phosphate <=> D-Xylulose 5-phosphate (R01529, EC 5.1.3.1). Catalysed by ribulose-phosphate 3-epimerase: LFE_2169.

Name of this pathway: Pentose and glucuronate interconversions - Leptospirillum ferrooxidans
KEGG pathway lfc00040
Class: Metabolism > Carbohydrate metabolism
